Organism: Glycine max
Source: PlantRegMap
Method: promoter scan with the factor's binding motif, no further support

Genes with the motif in their promoter (709):
Glyma.18G213200, Glyma.01G182600, Glyma.06G077700, Glyma.18G212500, Glyma.10G056700, Glyma.08G193400, Glyma.13G155600, Glyma.06G175900, Glyma.04G159300, Glyma.18G060900, Glyma.11G197500, Glyma.10G067000, Glyma.08G115300, Glyma.05G062000, Glyma.14G077500, Glyma.12G007500, Glyma.12G016600, Glyma.16G056400, Glyma.05G208500, Glyma.06G322700, Glyma.11G016900, Glyma.10G127400, Glyma.08G026800, Glyma.05G128700, Glyma.08G269500,
Glyma.02G004100, Glyma.13G324600, Glyma.12G124100, Glyma.19G101700, Glyma.10G169800, Glyma.17G034200, Glyma.13G163700, Glyma.07G120800, Glyma.02G060000, Glyma.09G043600, Glyma.17G110400, Glyma.01G179900, Glyma.05G116400, Glyma.03G173800, Glyma.04G195000, Glyma.10G091700, Glyma.08G254000, Glyma.14G194400, Glyma.03G010000, Glyma.04G255700, Glyma.12G004000, Glyma.11G019900, Glyma.07G082200, Glyma.08G312800, Glyma.17G151400,
Glyma.08G350000, Glyma.04G134500, Glyma.17G224500, Glyma.01G185800, Glyma.02G221800, Glyma.10G147700, Glyma.06G034500, Glyma.02G212300, Glyma.04G048300, Glyma.02G065600, Glyma.12G112200, Glyma.09G015800, Glyma.06G041800, Glyma.06G193100, Glyma.10G055800, Glyma.17G186200, Glyma.15G238300, Glyma.12G125000, Glyma.11G114500, Glyma.20G115700, Glyma.17G009700, Glyma.18G256200, Glyma.07G033300, Glyma.19G102400, Glyma.04G140900,
Glyma.05G054700, Glyma.04G045900, Glyma.13G071700, Glyma.07G253000, Glyma.12G203700, Glyma.16G043600, Glyma.05G248100, Glyma.06G080800, Glyma.12G224000, Glyma.08G159200, Glyma.18G081200, Glyma.17G156000, Glyma.05G079100, Glyma.02G006700, Glyma.15G033100, Glyma.08G137600, Glyma.07G122600, Glyma.01G205000, Glyma.01G051000, Glyma.12G170400, Glyma.02G105900, Glyma.12G063100, Glyma.11G043900, Glyma.19G038600, Glyma.01G006400,
Glyma.02G152400, Glyma.08G257500, Glyma.08G016600, Glyma.02G112800, Glyma.04G197600, Glyma.05G233400, Glyma.16G050500, Glyma.14G105000, Glyma.17G136400, Glyma.01G172500, Glyma.19G228100, Glyma.05G150600, Glyma.02G169600, Glyma.14G015700, Glyma.03G070200, Glyma.11G204900, Glyma.13G119700, Glyma.13G099900, Glyma.14G110400, Glyma.13G212800, Glyma.18G281800, Glyma.04G160400, Glyma.14G098200, Glyma.01G217500, Glyma.06G283600,
Glyma.15G185000, Glyma.06G152700, Glyma.19G193600, Glyma.05G001100, Glyma.04G067500, Glyma.10G021500, Glyma.14G044100, Glyma.01G127000, Glyma.11G236900, Glyma.06G277100, Glyma.05G188400, Glyma.02G071700, Glyma.18G232200, Glyma.14G117000, Glyma.13G301300, Glyma.18G220300, Glyma.18G091600, Glyma.02G039200, Glyma.09G171200, Glyma.11G141500, Glyma.18G261500, Glyma.06G302600, Glyma.05G202200, Glyma.08G283000, Glyma.13G145200,
Glyma.07G170400, Glyma.08G010500, Glyma.02G041300, Glyma.15G273800, Glyma.03G134700, Glyma.19G103600, Glyma.15G098600, Glyma.04G128100, Glyma.13G056600, Glyma.20G108100, Glyma.06G258100, Glyma.09G244800, Glyma.19G017700, Glyma.08G244700, Glyma.10G032200, Glyma.08G279700, Glyma.01G198300, Glyma.11G168000, Glyma.08G036900, Glyma.11G182400, Glyma.12G163000, Glyma.06G126000, Glyma.19G195900, Glyma.18G177000, Glyma.13G199800,
Glyma.05G085300, Glyma.20G138300, Glyma.01G182700, Glyma.01G214100, Glyma.14G037500, Glyma.11G151100, Glyma.10G025600, Glyma.02G120200, Glyma.09G274000, Glyma.10G202300, Glyma.15G160200, Glyma.03G069900, Glyma.17G046800, Glyma.12G125800, Glyma.13G200400, Glyma.15G002300, Glyma.03G100200, Glyma.05G050900, Glyma.16G181500, Glyma.16G180800, Glyma.14G120300, Glyma.13G294400, Glyma.10G046200, Glyma.18G080600, Glyma.02G228300,
Glyma.02G178000, Glyma.05G096700, Glyma.04G079300, Glyma.09G273100, Glyma.01G234900, Glyma.20G097400, Glyma.14G049600, Glyma.03G226600, Glyma.05G142000, Glyma.06G167900, Glyma.06G086100, Glyma.20G168500, Glyma.20G171400, Glyma.02G113200, Glyma.04G170300, Glyma.02G150700, Glyma.10G104000, Glyma.06G317100, Glyma.14G015000, Glyma.17G170700, Glyma.14G086900, Glyma.01G014800, Glyma.04G193300, Glyma.13G277900, Glyma.04G096300,
Glyma.12G139400, Glyma.10G237900, Glyma.02G228700, Glyma.08G040700, Glyma.11G063800, Glyma.02G239200, Glyma.03G095300, Glyma.11G123900, Glyma.13G058000, Glyma.10G048100, Glyma.18G148100, Glyma.11G247000, Glyma.15G025900, Glyma.06G245200, Glyma.03G155400, Glyma.13G224100, Glyma.04G189600, Glyma.17G096800, Glyma.18G212400, Glyma.05G102300, Glyma.19G087300, Glyma.03G035800, Glyma.04G179000, Glyma.U037700, Glyma.15G084900,
Glyma.18G185400, Glyma.17G204000, Glyma.08G097900, Glyma.08G078900, Glyma.08G255800, Glyma.13G333200, Glyma.08G027200, Glyma.14G082800, Glyma.20G133800, Glyma.17G016900, Glyma.18G146200, Glyma.18G230000, Glyma.10G157600, Glyma.18G205600, Glyma.17G082700, Glyma.07G235700, Glyma.16G156800, Glyma.06G286600, Glyma.05G019600, Glyma.17G114100, Glyma.16G219600, Glyma.08G309200, Glyma.01G204500, Glyma.16G118200, Glyma.02G303800,
Glyma.18G120800, Glyma.19G187600, Glyma.11G170000, Glyma.11G231900, Glyma.07G034700, Glyma.06G141200, Glyma.18G214300, Glyma.13G126800, Glyma.19G198900, Glyma.18G153300, Glyma.04G124700, Glyma.06G000700, Glyma.02G005600, Glyma.01G006500, Glyma.20G064400, Glyma.10G016500, Glyma.19G108600, Glyma.16G217900, Glyma.01G222300, Glyma.05G001000, Glyma.16G069600, Glyma.12G124200, Glyma.06G056600, Glyma.08G252300, Glyma.20G158300,
Glyma.16G155500, Glyma.20G001100, Glyma.07G213500, Glyma.01G035600, Glyma.04G038000, Glyma.02G002000, Glyma.08G187700, Glyma.10G297500, Glyma.04G112000, Glyma.18G281700, Glyma.04G238600, Glyma.20G177300, Glyma.14G150400, Glyma.05G195200, Glyma.14G052900, Glyma.15G185600, Glyma.20G171300, Glyma.13G238800, Glyma.06G153700, Glyma.08G341100, Glyma.06G223900, Glyma.19G256000, Glyma.07G035400, Glyma.02G052200, Glyma.09G061700,
Glyma.03G094300, Glyma.14G037900, Glyma.09G138800, Glyma.11G059600, Glyma.18G013500, Glyma.06G095700, Glyma.08G095100, Glyma.09G225100, Glyma.02G022900, Glyma.06G032000, Glyma.15G040000, Glyma.12G200600, Glyma.09G214600, Glyma.07G184000, Glyma.14G036500, Glyma.06G169600, Glyma.08G056500, Glyma.03G215700, Glyma.04G018300, Glyma.02G250400, Glyma.14G122200, Glyma.08G062500, Glyma.02G030300, Glyma.09G227900, Glyma.13G093700,
Glyma.13G050000, Glyma.05G101300, Glyma.18G064500, Glyma.19G045400, Glyma.06G175500, Glyma.06G164100, Glyma.08G207100, Glyma.14G087500, Glyma.15G049100, Glyma.17G228300, Glyma.10G208400, Glyma.03G020100, Glyma.05G035700, Glyma.03G184700, Glyma.10G276600, Glyma.20G044700, Glyma.15G002600, Glyma.10G262600, Glyma.07G175100, Glyma.19G153400, Glyma.08G015200, Glyma.19G126100, Glyma.09G276300, Glyma.16G192000, Glyma.01G198200,
Glyma.13G206300, Glyma.15G113800, Glyma.19G026600, Glyma.U020800, Glyma.02G207900, Glyma.20G004600, Glyma.09G203700, Glyma.06G050100, Glyma.19G157600, Glyma.12G040400, Glyma.06G325600, Glyma.07G186000, Glyma.19G057200, Glyma.12G209000, Glyma.12G030100, Glyma.14G144400, Glyma.13G206100, Glyma.10G068400, Glyma.05G210600, Glyma.07G127900, Glyma.03G126800, Glyma.12G161900, Glyma.03G233800, Glyma.09G037200, Glyma.06G127700,
Glyma.07G208700, Glyma.11G151400, Glyma.09G095100, Glyma.04G011000, Glyma.17G043000, Glyma.08G134600, Glyma.11G122800, Glyma.15G103500, Glyma.20G141000, Glyma.10G267300, Glyma.12G226700, Glyma.20G061800, Glyma.05G061600, Glyma.06G205900, Glyma.02G075000, Glyma.01G125700, Glyma.12G170700, Glyma.08G012100, Glyma.16G090000, Glyma.07G235600, Glyma.06G053100, Glyma.14G167300, Glyma.11G134200, Glyma.07G084700, Glyma.18G067300,
Glyma.04G244900, Glyma.09G127700, Glyma.16G109200, Glyma.01G093900, Glyma.01G085400, Glyma.04G160100, Glyma.19G200700, Glyma.19G083400, Glyma.15G106400, Glyma.13G105700, Glyma.16G112200, Glyma.09G080800, Glyma.06G007300, Glyma.20G182300, Glyma.06G235700, Glyma.07G165200, Glyma.02G224700, Glyma.05G002500, Glyma.07G165900, Glyma.16G069800, Glyma.05G050400, Glyma.06G100500, Glyma.04G212000, Glyma.12G161700, Glyma.09G145800,
Glyma.12G235500, Glyma.11G021500, Glyma.08G232400, Glyma.U032500, Glyma.09G177000, Glyma.03G115500, Glyma.05G208600, Glyma.08G300700, Glyma.19G183100, Glyma.17G220900, Glyma.13G357700, Glyma.20G189700, Glyma.08G185600, Glyma.20G225700, Glyma.13G242500, Glyma.13G289700, Glyma.12G079100, Glyma.09G207500, Glyma.07G073500, Glyma.15G122800, Glyma.08G180300, Glyma.18G293200, Glyma.18G119600, Glyma.09G120300, Glyma.02G031100,
Glyma.19G115200, Glyma.08G141700, Glyma.15G069000, Glyma.17G092800, Glyma.08G306400, Glyma.01G062000, Glyma.16G085000, Glyma.13G341800, Glyma.12G128300, Glyma.08G172700, Glyma.07G252400, Glyma.02G266200, Glyma.15G235700, Glyma.18G128100, Glyma.10G297900, Glyma.11G081800, Glyma.18G256300, Glyma.13G092500, Glyma.05G087600, Glyma.04G240200, Glyma.09G270100, Glyma.06G081700, Glyma.11G020200, Glyma.08G352300, Glyma.07G032900,
Glyma.02G006100, Glyma.02G098300, Glyma.13G180100, Glyma.11G162600, Glyma.05G236200, Glyma.07G102200, Glyma.07G271800, Glyma.14G125300, Glyma.08G232900, Glyma.19G109300, Glyma.09G037400, Glyma.16G004900, Glyma.06G188100, Glyma.14G211400, Glyma.15G254700, Glyma.14G220700, Glyma.02G245000, Glyma.03G235300, Glyma.04G159000, Glyma.06G164200, Glyma.02G211900, Glyma.07G063200, Glyma.16G070300, Glyma.17G162300, Glyma.02G019000,
Glyma.19G100200, Glyma.17G042000, Glyma.09G255500, Glyma.02G204300, Glyma.06G100000, Glyma.01G231700, Glyma.02G097700, Glyma.18G077200, Glyma.04G032300, Glyma.04G001200, Glyma.18G123100, Glyma.09G078600, Glyma.02G063900, Glyma.08G072100, Glyma.20G166200, Glyma.09G022800, Glyma.15G235500, Glyma.17G089800, Glyma.13G132000, Glyma.13G269100, Glyma.02G110800, Glyma.09G160100, Glyma.15G232300, Glyma.15G121600, Glyma.10G230300,
Glyma.17G092900, Glyma.12G141400, Glyma.14G195300, Glyma.19G128600, Glyma.01G061200, Glyma.05G034500, Glyma.15G276300, Glyma.20G120700, Glyma.09G283200, Glyma.06G154400, Glyma.18G075100, Glyma.13G297000, Glyma.16G071300, Glyma.15G245500, Glyma.04G002900, Glyma.15G097300, Glyma.13G088700, Glyma.04G204000, Glyma.18G021100, Glyma.06G283500, Glyma.02G031800, Glyma.16G126400, Glyma.01G045500, Glyma.05G043600, Glyma.08G199800,
Glyma.17G228200, Glyma.05G113500, Glyma.17G236900, Glyma.15G201600, Glyma.20G157600, Glyma.02G135600, Glyma.08G267100, Glyma.14G105200, Glyma.18G284300, Glyma.08G056600, Glyma.14G016700, Glyma.03G113900, Glyma.01G238800, Glyma.04G165500, Glyma.20G169300, Glyma.04G242600, Glyma.08G303400, Glyma.13G220900, Glyma.08G214700, Glyma.19G002000, Glyma.13G148300, Glyma.09G236500, Glyma.14G169600, Glyma.12G075100, Glyma.16G086400,
Glyma.01G190800, Glyma.05G001400, Glyma.12G116900, Glyma.03G085300, Glyma.03G209400, Glyma.02G187700, Glyma.05G054500, Glyma.18G294300, Glyma.08G283700, Glyma.13G238600, Glyma.05G054000, Glyma.02G298700, Glyma.13G136500, Glyma.06G162600, Glyma.13G266900, Glyma.10G109200, Glyma.06G101900, Glyma.02G241700, Glyma.08G130300, Glyma.07G225200, Glyma.07G247700, Glyma.17G017600, Glyma.03G043000, Glyma.19G046400, Glyma.19G047400,
Glyma.05G134700, Glyma.02G118500, Glyma.02G295500, Glyma.04G085100, Glyma.05G030400, Glyma.16G107800, Glyma.10G098300, Glyma.20G077800, Glyma.04G106000, Glyma.01G184600, Glyma.14G185500, Glyma.03G046000, Glyma.20G119900, Glyma.12G151400, Glyma.09G211800, Glyma.12G148700, Glyma.03G105300, Glyma.07G055600, Glyma.10G242700, Glyma.05G036400, Glyma.14G074500, Glyma.15G061700, Glyma.04G109700, Glyma.03G184300, Glyma.17G101200,
Glyma.18G237400, Glyma.15G074700, Glyma.02G210900, Glyma.12G188400, Glyma.17G139100, Glyma.10G111500, Glyma.09G174400, Glyma.02G141700, Glyma.19G199300, Glyma.07G182200, Glyma.13G074900, Glyma.02G052100, Glyma.13G121300, Glyma.08G296800, Glyma.05G220400, Glyma.03G193700, Glyma.11G062300, Glyma.08G005600, Glyma.08G063800, Glyma.12G180000, Glyma.11G118100, Glyma.01G170700, Glyma.09G224400, Glyma.20G003800, Glyma.08G234500,
Glyma.16G147100, Glyma.04G139400, Glyma.07G083000, Glyma.16G076500, Glyma.12G124900, Glyma.18G264700, Glyma.01G092600, Glyma.03G013900, Glyma.11G000800, Glyma.09G207300, Glyma.03G044000, Glyma.09G104600, Glyma.01G129600, Glyma.02G253600, Glyma.09G113100, Glyma.07G112800, Glyma.05G150500, Glyma.08G213900, Glyma.15G142100, Glyma.U027900, Glyma.08G320700, Glyma.04G253000, Glyma.02G017200, Glyma.13G297300, Glyma.16G037200,
Glyma.08G087700, Glyma.10G179600, Glyma.19G075100, Glyma.10G168700, Glyma.16G159700, Glyma.02G194100, Glyma.02G076800, Glyma.01G204400, Glyma.19G217800

Regulon: Glyma.05G013000 targets
